Organism: Coprinopsis marcescibilis. Proteins placed by automatic annotation (unreviewed entries).

Member: tRNA carboxymethyluridine synthase (EC 2.3.1.311). Genes: FA15DRAFT_663633 (A0A5C3LB28)
  uridine(34) in tRNA + acetyl-CoA + S-adenosyl-L-methionine + H2O = 5-(carboxymethyl)uridine(34) in tRNA + 5'-deoxyadenosine + L-methionine + CoA + 2 H(+) [RHEA:61020]
Other members. Genes: UBA4 (FA15DRAFT_674206, A0A5C3KHR8), NCS2 (FA15DRAFT_625622, A0A5C3KJL8), FA15DRAFT_687524 (A0A5C3KX05), FA15DRAFT_335066 (A0A5C3KZH2), FA15DRAFT_583496 (A0A5C3L714), NCS6 (FA15DRAFT_665150, A0A5C3L7I4), URM1 (FA15DRAFT_664062, A0A5C3L913), FA15DRAFT_662449 (A0A5C3LBP7), FA15DRAFT_662633 (A0A5C3LDA8)

Pathway: 5-methoxycarbonylmethyl-2-thiouridine-tRNA biosynthesis (trna modification) in Coprinopsis marcescibilis.
